Pathway: Vitamin B6 metabolism - Butyricimonas faecihominis
KEGG pathway bfh00750
Organism: Butyricimonas faecihominis (Prokaryotes > Bacteria > Bacteroidota > Butyricimonas)
Projected from a reference pathway through KEGG orthologs, so not all of it need apply to this organism.
Class: Metabolism > Metabolism of cofactors and vitamins

## Reactions
- 2-Oxo-3-hydroxy-4-phosphobutanoate <=> O-Phospho-4-hydroxy-L-threonine. O-Phospho-4-hydroxy-L-threonine + 2-Oxoglutarate <=> 2-Oxo-3-hydroxy-4-phosphobutanoate + L-Glutamate (R05085, EC 2.6.1.52). Catalysed by phosphoserine aminotransferase: serC (F1611_11450).
- D-Ribose 5-phosphate + D-Glyceraldehyde 3-phosphate + L-Glutamine => Pyridoxal phosphate. D-Ribose 5-phosphate + D-Glyceraldehyde 3-phosphate + L-Glutamine <=> Pyridoxal phosphate + L-Glutamate + 3 H2O + Orthophosphate (R10089, EC 4.3.3.6). Catalysed by pyridoxal 5'-phosphate synthase pdxS subunit: pdxS (F1611_02460); pyridoxal 5'-phosphate synthase pdxT subunit: pdxT (F1611_02465).
- Pyridoxal => Pyridoxal phosphate. ATP + Pyridoxal <=> ADP + Pyridoxal phosphate (R00174, EC 2.7.1.35). Catalysed by pyridoxine kinase: F1611_11940.
- Pyridoxine => Pyridoxine phosphate. ATP + Pyridoxine <=> ADP + Pyridoxine phosphate (R01909, EC 2.7.1.35). Catalysed by pyridoxine kinase: F1611_11940.
- Pyridoxamine => Pyridoxamine phosphate. ATP + Pyridoxamine <=> ADP + Pyridoxamine phosphate (R02493, EC 2.7.1.35). Catalysed by pyridoxine kinase: F1611_11940.

## Modules complete in this genome
- Pyridoxal phosphate biosynthesis, R5P + glyceraldehyde-3P + glutamine => pyridoxal-P (M00916)
